# C5-Branched dibasic acid metabolism - Sphingomonas donggukensis
KEGG pathway sdon00660
Organism: Sphingomonas donggukensis (Prokaryotes > Bacteria > Alphaproteobacteria > Sphingomonas)
Genes are placed on KEGG's reference pathway by orthology. The organism may not use every step.
Class: Metabolism > Carbohydrate metabolism

[Isoleucine biosynthesis, pyruvate => 2-oxobutanoate (module M00535, partly present)]
1) Pyruvate => (R)-2-Methylmalate. Reaction R07399. No gene is listed for this step.
2) (R)-2-Methylmalate <=> 2-Methylmaleate. (R)-2-Methylmalate <=> 2-Methylmaleate + H2O (R03896, EC 4.2.1.35). Catalysed by 3-isopropylmalate/(R)-2-methylmalate dehydratase large subunit: leuC (M9980_07330); 3-isopropylmalate/(R)-2-methylmalate dehydratase small subunit: leuD (M9980_07320).
3) 2-Methylmaleate <=> D-erythro-3-Methylmalate. 2-Methylmaleate + H2O <=> D-erythro-3-Methylmalate (R03898, EC 4.2.1.35). Catalysed by 3-isopropylmalate/(R)-2-methylmalate dehydratase large subunit: leuC; 3-isopropylmalate/(R)-2-methylmalate dehydratase small subunit: leuD.
4) D-erythro-3-Methylmalate <=> 2-Oxobutanoate. 2-Oxobutanoate + CO2 + NADH + H+ <=> D-erythro-3-Methylmalate + NAD+ (R00994, EC 1.1.1.85). Catalysed by 3-isopropylmalate dehydrogenase: leuB (M9980_01920).

[Further reactions]
  Pyruvate => Parapyruvate. Parapyruvate <=> 2 Pyruvate (R00008, EC 4.1.3.17). Catalysed by 4-hydroxy-4-methyl-2-oxoglutarate aldolase: M9980_11065.
  Pyruvate => (S)-2-Acetolactate. (S)-2-Acetolactate + CO2 <=> 2 Pyruvate (R00226, EC 2.2.1.6). Catalysed by acetolactate synthase I/II/III large subunit: M9980_03180; acetolactate synthase I/III small subunit: ilvN (M9980_03175).
  Itaconate <=> Itaconyl-CoA. ATP + Itaconate + CoA <=> ADP + Orthophosphate + Itaconyl-CoA (R02404, EC 6.2.1.5). Catalysed by succinyl-CoA synthetase alpha subunit: sucD (M9980_00530); succinyl-CoA synthetase beta subunit: sucC (M9980_11845).
